Organism: Tranquillimonas rosea. Proteins placed by automatic annotation (unreviewed entries).

Sub-pathway: 2-hydroxy-3-oxobutyl phosphate from D-ribulose 5-phosphate
Step 1 of 1: 3,4-dihydroxy-2-butanone-4-phosphate synthase (EC 4.1.99.12). Genes: ribB (SAMN04490244_101578, A0A1H9QF28)
  D-ribulose 5-phosphate = (2S)-2-hydroxy-3-oxobutyl phosphate + formate + H(+) [RHEA:18457]

Sub-pathway: 5-amino-6-(D-ribitylamino)uracil from GTP
Step 1 of 4: GTP cyclohydrolase II (EC 3.5.4.25). Genes: ribA (SAMN04490244_10549, A0A1H9U5Y6)
  GTP + 4 H2O = 2,5-diamino-6-hydroxy-4-(5-phosphoribosylamino)-pyrimidine + formate + 2 phosphate + 3 H(+) [RHEA:23704]
Step 2 of 4: diaminohydroxyphosphoribosylaminopyrimidine deaminase (EC 3.5.4.26); 5-amino-6-(5-phosphoribosylamino)uracil reductase (EC 1.1.1.193). Genes: SAMN04490244_101584 (A0A1H9QFJ6)
  2,5-diamino-6-hydroxy-4-(5-phosphoribosylamino)-pyrimidine + H2O + H(+) = 5-amino-6-(5-phospho-D-ribosylamino)uracil + NH4(+) [RHEA:21868]
  5-amino-6-(5-phospho-D-ribitylamino)uracil + NADP(+) = 5-amino-6-(5-phospho-D-ribosylamino)uracil + NADPH + H(+) [RHEA:17845]

Sub-pathway: riboflavin from 2-hydroxy-3-oxobutyl phosphate and 5-amino-6-(D-ribitylamino)uracil
Step 1 of 2: 6,7-dimethyl-8-ribityllumazine synthase (EC 2.5.1.78). Genes: ribH (SAMN04490244_101577, A0A1H9QCV6)
  (2S)-2-hydroxy-3-oxobutyl phosphate + 5-amino-6-(D-ribitylamino)uracil = 6,7-dimethyl-8-(1-D-ribityl)lumazine + phosphate + 2 H2O + H(+) [RHEA:26152]

Pathway: riboflavin biosynthesis (cofactor biosynthesis) in Tranquillimonas rosea.
